Plantibacter_sp__Leaf1_SEED_model (roschlec/phdproject): Carbon fixation in photosynthetic organisms
Organism: Plantibacter sp. Leaf1
3 reactions and 5 genes.
The model file names no subsystems; reactions are grouped by the subsystem or pathway that their identifiers have in BiGG, VMH, KEGG or MetaCyc, so a group may be only a fragment of its pathway.

- Sedoheptulose 1,7-bisphosphate <-> Glycerone-phosphate + D-Erythrose4-phosphate in the cytosol_0. Sedoheptulose 1,7-bisphosphate D-glyceraldehyde-3-phosphate-lyase (EC 4.1.2.-, 4.1.2.13), encoded by fig|1735669.4.peg.2107.
- D-fructose-6-phosphate + Glyceraldehyde3-phosphate <-> D-Xylulose5-phosphate + D-Erythrose4-phosphate in the cytosol_0. D Fructose 6 phosphate D glyceraldehyde 3 phosphate glycolaldehyde transferase (EC 2.2.1.1), encoded by fig|1735669.4.peg.1464 or fig|1735669.4.peg.2660 or fig|1735669.4.peg.2659.
- Phosphate + D-fructose-6-phosphate -> H2O + Acetylphosphate + D-Erythrose4-phosphate in the cytosol_0. D fructose 6 phosphate D erythrose 4 phosphate lyase adding phosphate acetyl phosphate forming (EC 4.1.2.22), encoded by fig|1735669.4.peg.1552.

Genes: fig|1735669.4.peg.2107, fig|1735669.4.peg.1552, fig|1735669.4.peg.1464, fig|1735669.4.peg.2660, fig|1735669.4.peg.2659